Meiosis - yeast - Penicillium digitatum
KEGG pathway pdp04113
Organism: Penicillium digitatum (Eukaryotes > Fungi > Ascomycetes > Eurotiomycetes)
Derived from the reference map by orthology, which does not show that the pathway is active here.
Class: Cellular Processes > Cell growth and death

During meiosis, a single round of DNA replication is followed by two rounds of chromosome segregation, called meiosis I and meiosis II. At meiosis I, one pair of sister chromatids recombines with, then segregates from, its homologous pair, while the sister chromatids segregate from each other at meoisis II. In yeast, the switch to enter growth phase or meiosis phase is controlled by nutritional signals. At the onset of meiosis, nutritional signaling pathways converge on transcriptional regulation of Ime1. Ime1 is a transcriptional activator to promote expression of early meiosis-specific genes required for pre-meiotic DNA replication and meiotic recombination. Two of the early meiosis-specific genes, a transcriptional activator, Ndt80, and a CDK2 homolog, Ime2, are required for the transcription of middle meiosis-specific genes, which includes B-type cyclin genes and genes involved in spore wall formation. Polo-like kinase Cdc5, whose expression is activated by Ndt80, is required for the critical step in meiotic progression. Cdc5 regulates sister-kinetochore co-orientation by promoting the localization of Mam1 and Lrs4, components of the co-orientation complex, to kinetochores. Cdc5 also phosphorylates the meiotic cohesin subunit Rec8, which is essential for its cleavage and removal by separase. Moreover, Cdc5 promotes the release of protein phosphatase Cdc14 from the nuclezus, which is required for anaphase I spindle disassembly and exit from meiosis I. The centromeric protein Sgo1 is a key regulator of meiotic chromosome segregation. Sgo1 with PP2A may protect pericentromeric but not arm cohesion of sister chromatids during meiosis I. Sgo1 then disappears at meiosis II to allow sister chromatids to separate.

Interactions and regulation (reference wiring, genes placed by orthology)
* D-Glucose is linked to PDIP_26460 [GNAI]/PDIP_27950 [GNAI] (relation type not given).
* PDIP_26460 [GNAI]/PDIP_27950 [GNAI] activates PDIP_79470 [adenylate cyclase].
* PDIP_14290 [KRAS]/PDIP_60730 [KRAS] activates PDIP_79470 [adenylate cyclase].
* PDIP_43370 [HRAD1] binds PDIP_42080 [HRAD17].
* The complex of PDIP_23930 [MAD2] + PDIP_26740 [MAD1] inhibits the complex of PDIP_01050 [APC1] group (PDIP_01050 [APC1], PDIP_88620 [APC2], PDIP_84600 [APC3], PDIP_65430 [APC4], PDIP_00460 [APC5], PDIP_48490 [APC6], PDIP_48380 [APC8], PDIP_65890 [APC10], PDIP_55260 [APC11]) + PDIP_66190 [CDC20].
* PDIP_51730 [PKA]/PDIP_89420 [PKA] activates PDIP_46840 [EFG1] by phosphorylation.
* PDIP_14380 [SWE1] inhibits PDIP_37010 [CDC28] by phosphorylation.
* PDIP_54810 [ESP1] inhibits the complex of PDIP_78440 [SMC3] + PDIP_00230 [SMC1] + PDIP_80540 [STAG1_2] and PDIP_73580 [CDC14].
* PDIP_73580 [CDC14] indirectly activates PDIP_37010 [CDC28].
* PDIP_54810 [ESP1] inhibits the complex of PDIP_78440 [SMC3] + PDIP_00230 [SMC1] + PDIP_80540 [STAG1_2].
* PDIP_51730 [PKA]/PDIP_89420 [PKA] inhibits PDIP_04910 [RIM15] by phosphorylation.
* PDIP_37010 [CDC28] activates PDIP_82290 [CDC6] by phosphorylation.
* PDIP_82290 [CDC6] binds PDIP_31160 [ORC1] group (PDIP_31160 [ORC1], PDIP_52200 [ORC2], PDIP_57030 [ORC3], PDIP_10650 [ORC4], PDIP_63370 [ORC5], PDIP_38730 [ORC6]).
* PDIP_31160 [ORC1] group binds PDIP_48630 [MCM5] group (PDIP_48630 [MCM5], PDIP_64540 [MCM7], PDIP_19720 [MCM4], PDIP_24220 [MCM2], PDIP_21300 [MCM3], PDIP_57280 [MCM6]).
* PDIP_34980 [IME2] activates PDIP_64780 [NDT80] by phosphorylation.
* PDIP_31760 [CDC45] binds PDIP_48630 [MCM5] group.
* The complex of PDIP_01240 [CDC7] + PDIP_35610 [DBF4] activates PDIP_48630 [MCM5] group by phosphorylation.

Genes
* PDIP_64280: Tor [K07203; EC 2.7.11.1]
* PDIP_37010: hypothetical protein [K04563; EC 2.7.11.22]
* PDIP_01850: hypothetical protein [K08139]
* PDIP_03090: MFS monosaccharide transporter, putative [K08139]
* PDIP_16490: MFS monosaccharide transporter, putative [K08139]
* PDIP_16790: MFS monosaccharide transporter, putative [K08139]
* PDIP_26640: MFS monosaccharide transporter, putative [K08139]
* PDIP_53210: MFS sugar permease, putative [K08139]
* PDIP_55020: MFS monosaccharide transporter, putative [K08139]
* PDIP_07540: Carbon catabolite derepressing protein kinase Snf1, putative [K12761; EC 2.7.11.1]
* PDIP_26460: Heterotrimeric G-protein alpha subunit [K04630]
* PDIP_27950: G protein alpha subunit [K04630]
* PDIP_14290: Ras small monomeric GTPase RasB [K07827]
* PDIP_60730: RAS protein [K07827]
* PDIP_79470: Adenylate cyclase AcyA [K01768; EC 4.6.1.1]
* PDIP_51730: Protein kinase [K04345; EC 2.7.11.11]
* PDIP_89420: CAMP-dependent protein kinase PKAC catalytic subunit [K04345; EC 2.7.11.11]
* PDIP_46840: APSES transcription factor StuA [K12763]
* PDIP_34980: Meiosis induction protein kinase (Ime2), putative [K12765; EC 2.7.11.1]
* PDIP_82290: Cell division control protein Cdc6, putative [K02213]
* PDIP_31160: hypothetical protein [K02603]
* PDIP_52200: Origin recognition complex subunit 2, putative [K02604]
* PDIP_57030: Origin recognition complex subunit 3, putative [K02605]
* PDIP_10650: Origin recognition complex subunit Orc4, putative [K02606]
* PDIP_63370: Origin recognition complex subunit Orc5, putative [K02607]
* PDIP_38730: hypothetical protein [K02608]
* PDIP_24220: hypothetical protein [K02540; EC 5.6.2.3]
* PDIP_21300: DNA replication licensing factor Mcm3, putative [K02541; EC 5.6.2.3]
* PDIP_19720: DNA replication licensing factor Mcm4, putative [K02212; EC 5.6.2.3]
* PDIP_48630: DNA replication licensing factor Mcm5, putative [K02209; EC 5.6.2.3]
* PDIP_57280: DNA replication licensing factor Mcm6, putative [K02542; EC 5.6.2.3]
* PDIP_64540: DNA replication licensing factor Mcm7, putative [K02210; EC 5.6.2.3]
* PDIP_31760: DNA replication initiation factor Cdc45 [K06628]
* PDIP_01240: Cell cycle protein kinase, putative [K02214; EC 2.7.11.1]
* PDIP_35610: hypothetical protein [K02309]
* PDIP_04910: Serine threonine protein kinase, putative [K12767; EC 2.7.11.36]
* PDIP_53530: Meiosis-specific topoisomerase Spo11, putative [K10878]
* PDIP_56370: Meiotic recombination protein (Dmc1), putative [K10872]
* PDIP_64780: NDT80 / PhoG like DNA-binding family protein [K12769]
* PDIP_73580: Protein-tyrosine phosphatase, putative [K06639; EC 3.1.3.16, 3.1.3.48]
* PDIP_20130: Serine/threonine-protein phosphatase [K06269; EC 3.1.3.16]
* PDIP_70200: Serine/threonine-protein phosphatase [K06269; EC 3.1.3.16]
* PDIP_14380: Protein kinase, putative [K03114; EC 2.7.11.1]
* PDIP_43370: DNA repair protein Rad1, putative [K02830; EC 3.1.11.2]
* PDIP_42080: Cell cycle checkpoint protein Rad17, putative [K06662]
* PDIP_45050: Serine/threonine protein kinase, putative [K02216; EC 2.7.11.1]
* PDIP_54810: Separin, putative [K02365; EC 3.4.22.49]
* PDIP_00230: Cohesin complex subunit (Psm1), putative [K06636]
* PDIP_78440: Chromosome segregation protein SudA, putative [K06669]
* PDIP_80540: Nuclear cohesin complex subunit (Psc3), putative [K06671]
* PDIP_23930: Mitotic spindle checkpoint protein (Mad2), putative [K02537]
* PDIP_26740: Spindle-related protein, putative [K06679]
* PDIP_01050: 20S cyclosome subunit (APC1/BimE), putative [K03348]
* PDIP_88620: Anaphase-promoting complex subunit ApcB, putative [K03349]
* PDIP_84600: 20S cyclosome subunit (BimA/Nuc2/Cdc27), putative [K03350]
* PDIP_65430: Anaphase-promoting complex component Cut20/Apc4, putative [K03351]
* PDIP_00460: Anaphase-promoting complex subunit Apc5, putative [K03352]
* PDIP_48490: 20S cyclosome subunit (Cut9/Cdc16), putative [K03353]
* PDIP_48380: 20S cyclosome subunit (APC8), putative [K03355]
* PDIP_65890: Anaphase promoting complex subunit 10 (APC10), putative [K03357]
* PDIP_55260: Anaphase promoting complex subunit Apc11, putative [K03358]
* PDIP_66190: Cell division cycle protein Cdc20, putative [K03363]
* PDIP_88680: hypothetical protein [K02178; EC 2.7.11.1]
* PDIP_88690: Checkpoint protein kinase (SldA), putative [K02178; EC 2.7.11.1]
* PDIP_48570: Protein phosphatase regulatory subunit (Ssc1), putative [K11584]
* PDIP_39130: Serine/threonine-protein phosphatase [K04382; EC 3.1.3.16]
* PDIP_73890: Protein phosphatase 2a 65kd regulatory sububit [K03456]

Compounds on the reference map, across all species
D-Glucose; HCO3-; 3',5'-Cyclic AMP

Related pathways
* Cell cycle - yeast; Ubiquitin mediated proteolysis
